MapMan bin: RNA processing > mRNA silencing > miRNA pathway > AGO1-regulatory protein (SQN)
Species: Trochodendron aralioides
Database: MapMan bin assignment (PLAZA 5.0)
Identifier: 16.9.2.8
Parent bin: RNA processing > mRNA silencing > miRNA pathway

Genes assigned to this bin (3):
- TAR381G0616
- TAR625G0057
- TAR628G1316
